Valine, leucine and isoleucine degradation - Methanohalophilus mahii
KEGG pathway mmh00280
Organism: Methanohalophilus mahii (Prokaryotes > Archaea > Methanobacteriota > Methanohalophilus)
Projected from a reference pathway through KEGG orthologs, so not all of it need apply to this organism.
Class: Metabolism > Amino acid metabolism

[Reactions]
- L-Leucine <=> 4-Methyl-2-oxopentanoate. L-Leucine + 2-Oxoglutarate <=> 4-Methyl-2-oxopentanoate + L-Glutamate (R01090, EC 2.6.1.42). Catalysed by branched-chain amino acid aminotransferase: Mmah_1840.
- 4-Methyl-2-oxopentanoate => 3-Methylbutanoyl-CoA. 4-Methyl-2-oxopentanoate + CoA + 2 Oxidized ferredoxin <=> 3-Methylbutanoyl-CoA + CO2 + 2 Reduced ferredoxin + H+ (R08566, EC 1.2.7.7). Catalysed by 2-oxoisovalerate ferredoxin oxidoreductase alpha subunit: Mmah_1011; 2-oxoisovalerate ferredoxin oxidoreductase beta subunit: Mmah_1012; 2-oxoisovalerate ferredoxin oxidoreductase delta subunit: Mmah_1010.
- Acetyl-CoA <=> Acetoacetyl-CoA. 2 Acetyl-CoA <=> CoA + Acetoacetyl-CoA (R00238, EC 2.3.1.9). Catalysed by acetyl-CoA C-acetyltransferase: Mmah_0165.
- Acetyl-CoA + Acetoacetyl-CoA => (S)-3-Hydroxy-3-methylglutaryl-CoA. (S)-3-Hydroxy-3-methylglutaryl-CoA + CoA <=> Acetyl-CoA + H2O + Acetoacetyl-CoA (R01978, EC 2.3.3.10). Catalysed by hydroxymethylglutaryl-CoA synthase: Mmah_0164.
- L-Valine <=> 3-Methyl-2-oxobutanoic acid. L-Valine + 2-Oxoglutarate <=> 3-Methyl-2-oxobutanoic acid + L-Glutamate (R01214, EC 2.6.1.42). Catalysed by branched-chain amino acid aminotransferase: Mmah_1840.
- 3-Methyl-2-oxobutanoic acid => 2-Methylpropanoyl-CoA. 3-Methyl-2-oxobutanoic acid + CoA + 2 Oxidized ferredoxin <=> 2-Methylpropanoyl-CoA + CO2 + 2 Reduced ferredoxin + H+ (R07160, EC 1.2.7.7). Catalysed by 2-oxoisovalerate ferredoxin oxidoreductase alpha subunit: Mmah_1011; 2-oxoisovalerate ferredoxin oxidoreductase beta subunit: Mmah_1012; 2-oxoisovalerate ferredoxin oxidoreductase delta subunit: Mmah_1010.
- (S)-3-Methyl-2-oxopentanoic acid => (S)-2-Methylbutanoyl-CoA. (S)-3-Methyl-2-oxopentanoic acid + CoA + 2 Oxidized ferredoxin <=> (S)-2-Methylbutanoyl-CoA + CO2 + 2 Reduced ferredoxin + H+ (R08567, EC 1.2.7.7). Catalysed by 2-oxoisovalerate ferredoxin oxidoreductase alpha subunit: Mmah_1011; 2-oxoisovalerate ferredoxin oxidoreductase beta subunit: Mmah_1012; 2-oxoisovalerate ferredoxin oxidoreductase delta subunit: Mmah_1010.
- L-Isoleucine <=> (S)-3-Methyl-2-oxopentanoic acid. L-Isoleucine + 2-Oxoglutarate <=> (S)-3-Methyl-2-oxopentanoic acid + L-Glutamate (R02199, EC 2.6.1.42). Catalysed by branched-chain amino acid aminotransferase: Mmah_1840.
